Pathway: Fatty acid biosynthesis - Aeromicrobium chenweiae
KEGG pathway aez00061
Organism: Aeromicrobium chenweiae (Prokaryotes > Bacteria > Actinomycetota > Aeromicrobium)
Derived from the reference map by orthology, which does not show that the pathway is active here.
Class: Metabolism > Lipid metabolism

Fatty acid biosynthesis, elongation (module M00083, complete in this genome):
Step 1: Acetyl-[acyl-carrier protein] + Malonyl-[acyl-carrier protein] => Acetoacetyl-[acp]. Acetyl-[acyl-carrier protein] + Malonyl-[acyl-carrier protein] <=> Acetoacetyl-[acp] + CO2 + Acyl-carrier protein (R04355, EC 2.3.1.-). Catalysed by fatty acid synthase, bacteria type: C3E78_05185.
Step 2: Acetoacetyl-[acp] <=> (3R)-3-Hydroxybutanoyl-[acyl-carrier protein]. (3R)-3-Hydroxybutanoyl-[acyl-carrier protein] + NADP+ <=> Acetoacetyl-[acp] + NADPH + H+ (R04533, EC 1.1.1.100, 2.3.1.-). Catalysed by 3-oxoacyl-[acyl-carrier protein] reductase: C3E78_01930, C3E78_02925, C3E78_05215, C3E78_08100, C3E78_13660, C3E78_14040; fatty acid synthase, bacteria type: C3E78_05185.
Step 3: (3R)-3-Hydroxybutanoyl-[acyl-carrier protein] <=> But-2-enoyl-[acyl-carrier protein]. (3R)-3-Hydroxybutanoyl-[acyl-carrier protein] <=> But-2-enoyl-[acyl-carrier protein] + H2O (R04428, EC 2.3.1.-). Catalysed by fatty acid synthase, bacteria type: C3E78_05185.
Step 4: But-2-enoyl-[acyl-carrier protein] <=> Butyryl-[acp]. Butyryl-[acp] + NAD+ <=> But-2-enoyl-[acyl-carrier protein] + NADH + H+ (R04429, EC 2.3.1.-). Catalysed by fatty acid synthase, bacteria type: C3E78_05185.
Step 5: Butyryl-[acp] + Malonyl-[acyl-carrier protein] => 3-Oxohexanoyl-[acp]. Butyryl-[acp] + Malonyl-[acyl-carrier protein] <=> 3-Oxohexanoyl-[acp] + CO2 + Acyl-carrier protein (R04952, EC 2.3.1.-). Catalysed by fatty acid synthase, bacteria type: C3E78_05185.
Step 6: 3-Oxohexanoyl-[acp] <=> (3R)-3-Hydroxyhexanoyl-[acyl-carrier protein]. (3R)-3-Hydroxyhexanoyl-[acyl-carrier protein] + NADP+ <=> 3-Oxohexanoyl-[acp] + NADPH + H+ (R04953, EC 1.1.1.100, 2.3.1.-). Catalysed by 3-oxoacyl-[acyl-carrier protein] reductase: C3E78_01930, C3E78_02925, C3E78_05215, C3E78_08100, C3E78_13660, C3E78_14040; fatty acid synthase, bacteria type: C3E78_05185.
Step 7: (3R)-3-Hydroxyhexanoyl-[acyl-carrier protein] <=> trans-Hex-2-enoyl-[acp]. (3R)-3-Hydroxyhexanoyl-[acyl-carrier protein] <=> trans-Hex-2-enoyl-[acp] + H2O (R04954, EC 2.3.1.-). Catalysed by fatty acid synthase, bacteria type: C3E78_05185.
Step 8: trans-Hex-2-enoyl-[acp] <=> Hexanoyl-[acp]. Hexanoyl-[acp] + NAD+ <=> trans-Hex-2-enoyl-[acp] + NADH + H+ (R04955, EC 2.3.1.-). Catalysed by fatty acid synthase, bacteria type: C3E78_05185.
Step 9: Hexanoyl-[acp] + Malonyl-[acyl-carrier protein] => 3-Oxooctanoyl-[acp]. Hexanoyl-[acp] + Malonyl-[acyl-carrier protein] <=> 3-Oxooctanoyl-[acp] + CO2 + Acyl-carrier protein (R04957, EC 2.3.1.-). Catalysed by fatty acid synthase, bacteria type: C3E78_05185.
Step 10: 3-Oxooctanoyl-[acp] <=> (3R)-3-Hydroxyoctanoyl-[acyl-carrier protein]. (3R)-3-Hydroxyoctanoyl-[acyl-carrier protein] + NADP+ <=> 3-Oxooctanoyl-[acp] + NADPH + H+ (R04536, EC 1.1.1.100, 2.3.1.-). Catalysed by 3-oxoacyl-[acyl-carrier protein] reductase: C3E78_01930, C3E78_02925, C3E78_05215, C3E78_08100, C3E78_13660, C3E78_14040; fatty acid synthase, bacteria type: C3E78_05185.
Step 11: (3R)-3-Hydroxyoctanoyl-[acyl-carrier protein] <=> trans-Oct-2-enoyl-[acp]. (3R)-3-Hydroxyoctanoyl-[acyl-carrier protein] <=> trans-Oct-2-enoyl-[acp] + H2O (R04537, EC 2.3.1.-). Catalysed by fatty acid synthase, bacteria type: C3E78_05185.
Step 12: trans-Oct-2-enoyl-[acp] <=> Octanoyl-[acp]. Octanoyl-[acp] + NAD+ <=> trans-Oct-2-enoyl-[acp] + NADH + H+ (R04958, EC 2.3.1.-). Catalysed by fatty acid synthase, bacteria type: C3E78_05185.
Step 13: Octanoyl-[acp] + Malonyl-[acyl-carrier protein] => 3-Oxodecanoyl-[acp]. Octanoyl-[acp] + Malonyl-[acyl-carrier protein] <=> 3-Oxodecanoyl-[acp] + CO2 + Acyl-carrier protein (R04960, EC 2.3.1.-). Catalysed by fatty acid synthase, bacteria type: C3E78_05185.
Step 14: 3-Oxodecanoyl-[acp] <=> (3R)-3-Hydroxydecanoyl-[acyl-carrier protein]. (3R)-3-Hydroxydecanoyl-[acyl-carrier protein] + NADP+ <=> 3-Oxodecanoyl-[acp] + NADPH (R04534, EC 1.1.1.100, 2.3.1.-). Catalysed by 3-oxoacyl-[acyl-carrier protein] reductase: C3E78_01930, C3E78_02925, C3E78_05215, C3E78_08100, C3E78_13660, C3E78_14040; fatty acid synthase, bacteria type: C3E78_05185.
Step 15: (3R)-3-Hydroxydecanoyl-[acyl-carrier protein] <=> trans-Dec-2-enoyl-[acp]. (3R)-3-Hydroxydecanoyl-[acyl-carrier protein] <=> trans-Dec-2-enoyl-[acp] + H2O (R04535, EC 2.3.1.-). Catalysed by fatty acid synthase, bacteria type: C3E78_05185.
Step 16: trans-Dec-2-enoyl-[acp] <=> Decanoyl-[acp]. Decanoyl-[acp] + NAD+ <=> trans-Dec-2-enoyl-[acp] + NADH + H+ (R04961, EC 2.3.1.-). Catalysed by fatty acid synthase, bacteria type: C3E78_05185.
Step 17: Decanoyl-[acp] + Malonyl-[acyl-carrier protein] => 3-Oxododecanoyl-[acp]. Decanoyl-[acp] + Malonyl-[acyl-carrier protein] <=> 3-Oxododecanoyl-[acp] + CO2 + Acyl-carrier protein (R04963, EC 2.3.1.-). Catalysed by fatty acid synthase, bacteria type: C3E78_05185.
Step 18: 3-Oxododecanoyl-[acp] <=> (3R)-3-Hydroxydodecanoyl-[acyl-carrier protein]. (3R)-3-Hydroxydodecanoyl-[acyl-carrier protein] + NADP+ <=> 3-Oxododecanoyl-[acp] + NADPH + H+ (R04964, EC 1.1.1.100, 2.3.1.-). Catalysed by 3-oxoacyl-[acyl-carrier protein] reductase: C3E78_01930, C3E78_02925, C3E78_05215, C3E78_08100, C3E78_13660, C3E78_14040; fatty acid synthase, bacteria type: C3E78_05185.
Step 19: (3R)-3-Hydroxydodecanoyl-[acyl-carrier protein] <=> trans-Dodec-2-enoyl-[acp]. (3R)-3-Hydroxydodecanoyl-[acyl-carrier protein] <=> trans-Dodec-2-enoyl-[acp] + H2O (R04965, EC 2.3.1.-). Catalysed by fatty acid synthase, bacteria type: C3E78_05185.
Step 20: trans-Dodec-2-enoyl-[acp] <=> Dodecanoyl-[acyl-carrier protein]. Dodecanoyl-[acyl-carrier protein] + NAD+ <=> trans-Dodec-2-enoyl-[acp] + NADH + H+ (R04724, EC 2.3.1.-). Catalysed by fatty acid synthase, bacteria type: C3E78_05185.
Step 21: Dodecanoyl-[acyl-carrier protein] + Malonyl-[acyl-carrier protein] => 3-Oxotetradecanoyl-[acp]. Dodecanoyl-[acyl-carrier protein] + Malonyl-[acyl-carrier protein] <=> 3-Oxotetradecanoyl-[acp] + CO2 + Acyl-carrier protein (R04726, EC 2.3.1.-). Catalysed by fatty acid synthase, bacteria type: C3E78_05185.
Step 22: 3-Oxotetradecanoyl-[acp] <=> (3R)-3-Hydroxytetradecanoyl-[acyl-carrier protein]. (3R)-3-Hydroxytetradecanoyl-[acyl-carrier protein] + NADP+ <=> 3-Oxotetradecanoyl-[acp] + NADPH + H+ (R04566, EC 1.1.1.100, 2.3.1.-). Catalysed by 3-oxoacyl-[acyl-carrier protein] reductase: C3E78_01930, C3E78_02925, C3E78_05215, C3E78_08100, C3E78_13660, C3E78_14040; fatty acid synthase, bacteria type: C3E78_05185.
Step 23: (3R)-3-Hydroxytetradecanoyl-[acyl-carrier protein] <=> trans-Tetradec-2-enoyl-[acp]. (3R)-3-Hydroxytetradecanoyl-[acyl-carrier protein] <=> trans-Tetradec-2-enoyl-[acp] + H2O (R04568, EC 2.3.1.-). Catalysed by fatty acid synthase, bacteria type: C3E78_05185.
Step 24: trans-Tetradec-2-enoyl-[acp] <=> Tetradecanoyl-[acp]. Tetradecanoyl-[acp] + NAD+ <=> trans-Tetradec-2-enoyl-[acp] + NADH + H+ (R04966, EC 2.3.1.-). Catalysed by fatty acid synthase, bacteria type: C3E78_05185.
Step 25: Tetradecanoyl-[acp] + Malonyl-[acyl-carrier protein] => 3-Oxohexadecanoyl-[acp]. Tetradecanoyl-[acp] + Malonyl-[acyl-carrier protein] <=> 3-Oxohexadecanoyl-[acp] + CO2 + Acyl-carrier protein (R04968, EC 2.3.1.-). Catalysed by fatty acid synthase, bacteria type: C3E78_05185.
Step 26: 3-Oxohexadecanoyl-[acp] <=> (3R)-3-Hydroxypalmitoyl-[acyl-carrier protein]. (3R)-3-Hydroxypalmitoyl-[acyl-carrier protein] + NADP+ <=> 3-Oxohexadecanoyl-[acp] + NADPH + H+ (R04543, EC 1.1.1.100, 2.3.1.-). Catalysed by 3-oxoacyl-[acyl-carrier protein] reductase: C3E78_01930, C3E78_02925, C3E78_05215, C3E78_08100, C3E78_13660, C3E78_14040; fatty acid synthase, bacteria type: C3E78_05185.
Step 27: (3R)-3-Hydroxypalmitoyl-[acyl-carrier protein] <=> trans-Hexadec-2-enoyl-[acp]. (3R)-3-Hydroxypalmitoyl-[acyl-carrier protein] <=> trans-Hexadec-2-enoyl-[acp] + H2O (R04544, EC 2.3.1.-). Catalysed by fatty acid synthase, bacteria type: C3E78_05185.
Step 28: trans-Hexadec-2-enoyl-[acp] <=> Hexadecanoyl-[acp]. Hexadecanoyl-[acp] + NAD+ <=> trans-Hexadec-2-enoyl-[acp] + NADH + H+ (R04969, EC 2.3.1.-). Catalysed by fatty acid synthase, bacteria type: C3E78_05185.

Fatty acid biosynthesis, initiation (module M00082, partly present):
Step 1: Acetyl-CoA <=> Malonyl-CoA. ATP + Acetyl-CoA + HCO3- <=> ADP + Orthophosphate + Malonyl-CoA (R00742, EC 6.4.1.2). Catalysed by acetyl-CoA carboxylase biotin carboxyl carrier protein: C3E78_05225; acetyl-CoA/propionyl-CoA/long-chain acyl-CoA carboxylase, biotin carboxylase, biotin carboxyl carrier protein: C3E78_00280, C3E78_13955.
Step 2: Malonyl-CoA => Malonyl-[acyl-carrier protein]. Malonyl-CoA + Acyl-carrier protein <=> CoA + Malonyl-[acyl-carrier protein] (R01626, EC 2.3.1.-). Catalysed by fatty acid synthase, bacteria type: C3E78_05185.
Step 3: From the substrate of step 1: Acetyl-CoA => Acetyl-[acyl-carrier protein]. Acetyl-CoA + Acyl-carrier protein <=> CoA + Acetyl-[acyl-carrier protein] (R01624, EC 2.3.1.-). Catalysed by fatty acid synthase, bacteria type: C3E78_05185.
Step 4: Acetyl-[acyl-carrier protein] + Malonyl-[acyl-carrier protein] => Acetoacetyl-[acp]. Reaction R04355 (C3E78_05185), as in step 1 of module M00083.

Further reactions:
  Hexadecanoic acid => Palmitoyl-CoA. ATP + Hexadecanoic acid + CoA <=> AMP + Palmitoyl-CoA + Diphosphate (R01280, EC 6.2.1.3). Catalysed by long-chain-fatty-acid---CoA ligase: C3E78_01775, C3E78_05860, C3E78_07025, C3E78_07460, C3E78_15785.
  3-Oxoacyl-[acyl-carrier protein] <=> (3R)-3-Hydroxyacyl-[acyl-carrier protein]. (3R)-3-Hydroxyacyl-[acyl-carrier protein] + NADP+ <=> 3-Oxoacyl-[acyl-carrier protein] + NADPH + H+ (R02767, EC 1.1.1.100). Catalysed by 3-oxoacyl-[acyl-carrier protein] reductase: C3E78_01930, C3E78_02925, C3E78_05215, C3E78_08100, C3E78_13660, C3E78_14040.
  Hexadecanoyl-[acp] + Malonyl-[acyl-carrier protein] => 3-Oxostearoyl-[acp]. Hexadecanoyl-[acp] + Malonyl-[acyl-carrier protein] <=> 3-Oxostearoyl-[acp] + Acyl-carrier protein + CO2 (R07762, EC 2.3.1.-). Catalysed by fatty acid synthase, bacteria type: C3E78_05185.
  3-Oxostearoyl-[acp] <=> (3R)-3-Hydroxyoctadecanoyl-[acyl-carrier protein]. 3-Oxostearoyl-[acp] + NADPH + H+ <=> (3R)-3-Hydroxyoctadecanoyl-[acyl-carrier protein] + NADP+ (R07763, EC 1.1.1.100, 2.3.1.-). Catalysed by 3-oxoacyl-[acyl-carrier protein] reductase: C3E78_01930, C3E78_02925, C3E78_05215, C3E78_08100, C3E78_13660, C3E78_14040; fatty acid synthase, bacteria type: C3E78_05185.
  (3R)-3-Hydroxyoctadecanoyl-[acyl-carrier protein] <=> (2E)-Octadecenoyl-[acp]. (3R)-3-Hydroxyoctadecanoyl-[acyl-carrier protein] <=> (2E)-Octadecenoyl-[acp] + H2O (R07764, EC 2.3.1.-). Catalysed by fatty acid synthase, bacteria type: C3E78_05185.
  (2E)-Octadecenoyl-[acp] <=> Octadecanoyl-[acyl-carrier protein]. (2E)-Octadecenoyl-[acp] + NADH + H+ <=> Octadecanoyl-[acyl-carrier protein] + NAD+ (R07765, EC 2.3.1.-). Catalysed by fatty acid synthase, bacteria type: C3E78_05185.
  Hexadecanoyl-[acp] => Palmitoyl-CoA. Hexadecanoyl-[acp] + CoA <=> Palmitoyl-CoA + Acyl-carrier protein (R10700, EC 2.3.1.-). Catalysed by fatty acid synthase, bacteria type: C3E78_05185.
  Long-chain fatty acid => Long-chain acyl-CoA. ATP + Long-chain fatty acid + CoA <=> AMP + Diphosphate + Long-chain acyl-CoA (R00390, EC 6.2.1.3). Catalysed by long-chain-fatty-acid---CoA ligase: C3E78_01775, C3E78_05860, C3E78_07025, C3E78_07460, C3E78_15785.
  Malonyl-CoA + Acetyl-CoA => Long-chain acyl-CoA. Acetyl-CoA + n Malonyl-CoA + n NADPH + n NADH + 2n H+ <=> Long-chain acyl-CoA + n CoA + n CO2 + n NADP+ + n NAD+ + n H2O (R12328, EC 2.3.1.-). Catalysed by fatty acid synthase, bacteria type: C3E78_05185.

Other genes on the map:
  C3E78_06355: hypothetical protein [K02078]

Modules complete in this genome:
  beta-Oxidation, acyl-CoA synthesis (M00086)
  Fatty acid biosynthesis, elongation (M00083)
